One subsystem of EMBL GEMs Vibrio mangrovi CECT 7927, a genome-scale metabolic model of Vibrio mangrovi CECT 7927: 21 reactions and 30 genes.
The model file names no subsystems; reactions are grouped by the subsystem or pathway that their identifiers have in BiGG, VMH, KEGG or MetaCyc, so a group may be only a fragment of its pathway.

reaction | equation | compartment | EC | gene rule | PMID
3-deoxy-D-arabino-heptulosonate 7-phosphate synthetase | D-Erythrose 4-phosphate + H2O + Phosphoenolpyruvate → 2-Dehydro-3-deoxy-D-arabino-heptonate 7-phosphate + Phosphate | cytosol | 2.5.1.54 | WP_087479320.1 or WP_087479696.1 or WP_087481444.1 or WP_087481705.1 | -
3-dehydroquinate synthase | 2-Dehydro-3-deoxy-D-arabino-heptonate 7-phosphate → 3-Dehydroquinate + Phosphate | cytosol | 4.2.3.4 | WP_087482260.1 | -
3-dehydroquinate dehydratase, irreversible | 3-Dehydroquinate → 3-Dehydroshikimate + H2O | cytosol | 4.2.1.10 | WP_087481507.1 | -
Shikimate dehydrogenase | 3-Dehydroshikimate + H+ + Nicotinamide adenine dinucleotide phosphate - reduced ⇌ Nicotinamide adenine dinucleotide phosphate + Shikimate | cytosol | 1.1.1.282 | WP_087482564.1 or WP_087483032.1 | -
Shikimate kinase | ATP + Shikimate → ADP + H+ + Shikimate 5-phosphate | cytosol | 2.7.1.71 | WP_087482259.1 | -
3-phosphoshikimate 1-carboxyvinyltransferase | Phosphoenolpyruvate + Shikimate 5-phosphate ⇌ 5-O-(1-Carboxyvinyl)-3-phosphoshikimate + Phosphate | cytosol | 2.5.1.19 | WP_087479005.1 | -
Chorismate synthase | 5-O-(1-Carboxyvinyl)-3-phosphoshikimate → Chorismate + Phosphate | cytosol | 4.2.3.5 | WP_087480519.1 | -
Anthranilate synthase | Chorismate + L-Glutamine → Anthranilate + L-Glutamate + H+ + Pyruvate | cytosol | 4.1.3.27 | WP_087479700.1 or WP_087480115.1 or (WP_087479449.1 and WP_087479451.1) or (WP_087479700.1 and WP_087480115.1) | -
Anthranilate phosphoribosyltransferase | Anthranilate + 5-Phospho-alpha-D-ribose 1-diphosphate → Diphosphate + N-(5-Phospho-D-ribosyl)anthranilate | cytosol | 2.4.2.18 | WP_087478946.1 or WP_087479451.1 or WP_087479700.1 or WP_087480115.1 | -
Phosphoribosylanthranilate isomerase (irreversible) | N-(5-Phospho-D-ribosyl)anthranilate → 1-(2-Carboxyphenylamino)-1-deoxy-D-ribulose 5-phosphate | cytosol | 5.3.1.24 | WP_087479452.1 | -
Indole-3-glycerol-phosphate synthase | 1-(2-Carboxyphenylamino)-1-deoxy-D-ribulose 5-phosphate + H+ → C'-(3-Indolyl)-glycerol 3-phosphate + CO2 + H2O | cytosol | 4.1.1.48 | WP_087479452.1 | -
Tryptophan synthase (indoleglycerol phosphate) | C'-(3-Indolyl)-glycerol 3-phosphate + L-Serine → Glyceraldehyde 3-phosphate + H2O + L-Tryptophan | cytosol | 4.2.1.20 | WP_087479453.1 and WP_087479454.1 | -
Tryptophan synthase (indoleglycerol phosphate) | C'-(3-Indolyl)-glycerol 3-phosphate → Glyceraldehyde 3-phosphate + Indole | cytosol | 4.2.1.20 | WP_087479453.1 and WP_087479454.1 | -
Tryptophan synthase (indole) | Indole + L-Serine → H2O + L-Tryptophan | cytosol | 4.2.1.20 | WP_087479453.1 and WP_087479454.1 | -
Phenylalanine transaminase | 2-Oxoglutarate + L-Phenylalanine ⇌ L-Glutamate + Phenylpyruvate | cytosol | 2.6.1.9 | WP_087479121.1 or WP_087479637.1 or WP_087479691.1 or WP_087480977.1 or WP_087481218.1 or WP_087482656.1 or WP_087482767.1 | -
Tyrosine transaminase | 2-Oxoglutarate + L-Tyrosine ⇌ 3-(4-Hydroxyphenyl)pyruvate + L-Glutamate | cytosol | 2.6.1.1, 2.6.1.5, 2.6.1.57 | WP_087479121.1 or WP_087479637.1 or WP_087479691.1 or WP_087482656.1 | -
Indolepyruvate ferredoxin oxidoreductase (phenylpyvurate) | Coenzyme A + Phenylpyruvate + Ferredoxin (oxidized form 4:2) ⇌ CO2 + H+ + Phenylacetyl-CoA + Ferredoxin (reduced form 4:2) | cytosol | - | - | -
Chorismate mutase | Chorismate → Prephenate | cytosol | 5.4.99.5 | WP_087481412.1 or WP_087481418.1 | -
Prephenate dehydrogenase | Nicotinamide adenine dinucleotide + Prephenate → 3-(4-Hydroxyphenyl)pyruvate + CO2 + Nicotinamide adenine dinucleotide - reduced | cytosol | 1.3.1.12 | WP_087481412.1 | -
Prephenate dehydratase | H+ + Prephenate → CO2 + H2O + Phenylpyruvate | cytosol | 4.2.1.91 | WP_087480969.1 or WP_087481418.1 | -
Phospho-L-tyrosine phosphatase (periplasmic) | H2O + Phosphotyrosine → Phosphate + L-Tyrosine | periplasm | - | WP_087480072.1 | -

Subsystem: Tyrosine, Tryptophan, and Phenylalanine Metabolism